Responses to stimuli: biotic stimuli and stresses

Organism: Gossypium raimondii
Source: Plant Reactome R-GRA-9612650; GO: response to stimulus (GO:0050896)

Inferred computationally, by protein orthology, from the curated rice pathway; names of forms and residue numbers follow that pathway's proteins.

Child pathways:
- Recognition of fungal and bacterial pathogens and immunity response

Participating genes (sub-pathways included) (16): LOC105761044, LOC105767422, LOC105768732, LOC105769549, LOC105771177, LOC105774445, LOC105778077, LOC105782588, LOC105782894, LOC105783034, LOC105783575, LOC105788823, LOC105788839, LOC105789923, LOC105791232, LOC105803464